MapMan bin: Protein translocation > nucleus > nucleocytoplasmic transport > cargo receptor activities > export karyopherin (XPO2)
Species: Lactuca sativa
Database: MapMan bin assignment (PLAZA 5.0)
Identifier: 23.5.1.2.10
Parent bin: Protein translocation > nucleus > nucleocytoplasmic transport > cargo receptor activities

Genes assigned to this bin (3):
- Lsat_1_v5_gn_2_118340
- Lsat_1_v5_gn_2_68180
- Lsat_1_v5_gn_7_961
